Organism: Marchantia polymorpha
Source: MapMan bin assignment (MapMan store resource 538)

Genes assigned to this bin (1):
- yp_009479719.1

MapMan bin: Cellular respiration > oxidative phosphorylation > ATP synthase complex > peripheral MF1 subcomplex > subunit alpha
Identifier: 2.4.6.2.1
Parent bin: Cellular respiration > oxidative phosphorylation > ATP synthase complex > peripheral MF1 subcomplex
